Human T-cell leukemia virus 1 infection - Eumetopias jubatus (Steller sea lion)
KEGG pathway eju05166
Organism: Eumetopias jubatus (Steller sea lion) (Eukaryotes > Animals > Mammals > Carnivora)
Derived from the reference map by orthology, which does not show that the pathway is active here.
Class: Human Diseases > Infectious disease: viral

Interactions and regulation (reference wiring, genes placed by orthology):
  Key: -> activation, -| inhibition, => induced expression, =| repressed expression, --- binding, -+- dissociation, ..> indirect effect, -/- lost interaction, ... state change.
  MYC => CCND2
  ITGAL/ITGB2 --- ICAM1
  ICAM1 -> HRAS/KRAS/NRAS
  HRAS/KRAS/NRAS -> MAP2K1/MAP2K2
  MAP2K1/MAP2K2 -> MAPK1/MAPK3
  ICAM1 --- ITGAL/ITGB2
  CALR/CANX -> Calcium cation (indirect effect)
  Calcium cation -> PPP3CA group (PPP3CA, PPP3CB, PPP3CC, PPP3R2, PPP3R1)
  PPP3CA group -> NFATC1 group (NFATC1, NFATC2, NFATC3, NFATC4) (dephosphorylation)
  NFATC1 group => IL2
  CANX/114203068 [CANX] -> Calcium cation (indirect effect)
  IL2RB/IL2RG/114203175 [IL2RG] -> JAK1/JAK3
  JAK1/JAK3 -> STAT5B/114201340 [STAT5A] (phosphorylation)
  STAT5B/114201340 [STAT5A] => IL2
  B2M --- 114199238 [MHC1] group (114199238 [MHC1], 114201211 [MHC1], 114204214 [MHC1], 114222068 [MHC1], 114222164 [MHC1])
  FDPS -> HRAS/KRAS/NRAS (indirect effect)
  CDKN2B -| the complex of CDK4 + CCND1/CCND2/CCND3
  the complex of CDK4 + CCND1/CCND2/CCND3 phosphorylates RB1
  RB1 -+- E2F1 group (E2F1, E2F2, E2F3, 114203528 [transcription factor E2F2])
  MAD1L1 -> the complex of BUB1B + MAD2L1 + BUB3
  MAD2L1 -| CDC20
  BUB1B -| JUN
  JUN => MMP7
  ANAPC1 group (ANAPC1, ANAPC2, CDC27, ANAPC4, ANAPC5, CDC16, ANAPC7, CDC23, ANAPC10, ANAPC11, CDC26, ANAPC13, ANAPC15, ANAPC16, 114207308 [APC6]) -| PTTG1/114200310 [PTTG]/114203916 [PTTG]; CCNB2 (ubiquitination)
  PTTG1/114200310 [PTTG]/114203916 [PTTG] -| ESPL1
  ATM/ATR -> CHEK1/CHEK2 (phosphorylation)
  CHEK1/CHEK2 -> TP53 (phosphorylation)
  TP53 => CDKN1A
  CDKN1A -| the complex of CCNA2 group (CCNA2, CCNA1, CCNE2, CCNE1, 114222701 [CCNA]) + CDK2
  the complex of CCNA2 group + CDK2 phosphorylates RB1
  114218214 [CDKN2A] -| the complex of CDK4 + CCND1/CCND2/CCND3
  TNF -> TNFRSF1A
  TNFRSF1A -> MAP3K1; MAP3K3 (indirect effect)
  MAP3K3 -> the complex of IKBKB + IKBKG + CHUK (phosphorylation)
  the complex of IKBKB + IKBKG + CHUK phosphorylates NFKBIA
  NFKBIA -+- NFKB1/RELA
  NFKB1/RELA => IL2; IL2RA; IL15; IL15RA; IL6; CSF2; LTA; BCL2L1; XIAP
  MAP3K1 -> MAP2K4 (phosphorylation)
  MAP2K4 -> MAPK9/MAPK8/MAPK10 (phosphorylation)
  MAPK9/MAPK8/MAPK10 -> JUN (phosphorylation)
  IL1R1/IL1R2 -> MAP3K3 (indirect effect)
  PIK3R3 group (PIK3R3, PIK3R1, PIK3R2, PIK3CB, PIK3CA, PIK3CD) -> Phosphatidylinositol-3,4,5-trisphosphate
  Phosphatidylinositol-3,4,5-trisphosphate -> AKT2 group (AKT2, AKT1, AKT3, 114203265 [AKT])
  AKT2 group -> JUN; the complex of IKBKB + IKBKG + CHUK (indirect effect)
  DLG1 -> PTEN/114210281 [PTEN]
  PTEN/114210281 [PTEN] -| Phosphatidylinositol-3,4,5-trisphosphate
  CD3D/CD3E/CD3G -> MAP3K3 (indirect effect)
  LTBR -> MAP3K14 (indirect effect)
  MAP3K14 -> CHUK (phosphorylation)
  CHUK -> NFKB2
  NFKB2 => IL2; IL2RA; IL15; IL15RA; IL6; CSF2; LTA; BCL2L1; XIAP
  CD40 -> MAP3K14 (indirect effect)
  TNFRSF13C -> MAP3K14 (indirect effect)
  IKBKG -> CHUK
  TGFB1/TGFB2/TGFB3 -> TGFBR1/TGFBR2
  TGFBR1/TGFBR2 -> SMAD2/SMAD3 (phosphorylation)
  ADCY1 group (ADCY1, ADCY2, ADCY3, ADCY4, ADCY5, ADCY6, ADCY7, ADCY8, ADCY9, 114202960 [ADCY7]) -> 3',5'-Cyclic AMP
  3',5'-Cyclic AMP -> PRKACA/PRKACB
  PRKACA/PRKACB -> CREB1 group (CREB1, CREB3L4, CREB3L2, CREB3L1, CREB3, CREB3L3, ATF2, ATF4, CREB5, ATF6B, 114203954 [ATF6B]) (phosphorylation)
  CREB1 group => CCND1
  NFYB => 114222080 [MHC2] group (114222080 [MHC2], 114222082 [MHC2], 114222085 [MHC2], 114222086 [MHC2], 114222121 [MHC2], 114222122 [MHC2], 114222182 [MHC2], 114222184 [MHC2], 114222220 [MHC2], 114222222 [MHC2], 114222228 [MHC2], 114222281 [MHC2])
  the complex of SRF + ELK4 group (ELK4, ELK1, SPI1, ETS1, ETS2) => FOS; EGR1; FOSL1; EGR2
  TCF3 => POLB; LCK; BAX; CDKN2C
  MYC => TERT

Genes:
  FDPS (114198665): farnesyl pyrophosphate synthase isoform X1 [K00787; EC 2.5.1.1, 2.5.1.10]
  PIK3CB (114205617): phosphatidylinositol 4,5-bisphosphate 3-kinase catalytic subunit beta isoform isoform X1 [K00922; EC 2.7.1.153]
  PIK3CA (114206954): phosphatidylinositol 4,5-bisphosphate 3-kinase catalytic subunit alpha isoform [K00922; EC 2.7.1.153]
  PIK3CD (114213130): phosphatidylinositol 4,5-bisphosphate 3-kinase catalytic subunit delta isoform isoform X1 [K00922; EC 2.7.1.153]
  PTEN (114210280): phosphatidylinositol 3,4,5-trisphosphate 3-phosphatase and dual-specificity protein phosphatase PTEN [K01110; EC 3.1.3.16, 3.1.3.48, 3.1.3.67]
  114210281: phosphatidylinositol 3,4,5-trisphosphate 3-phosphatase and dual-specificity protein phosphatase PTEN-like [K01110; EC 3.1.3.16, 3.1.3.48, 3.1.3.67]
  MMP7 (114211451): matrilysin [K01397; EC 3.4.24.23]
  CDK4 (114214999): cyclin-dependent kinase 4 [K02089; EC 2.7.11.22]
  BAX (114199627): apoptosis regulator BAX isoform X1 [K02159]
  BUB3 (114221825): mitotic checkpoint protein BUB3 isoform X1 [K02180]
  CDK2 (114215075): cyclin-dependent kinase 2 isoform X1 [K02206; EC 2.7.11.22]
  CHEK1 (114226008): serine/threonine-protein kinase Chk1 isoform X1 [K02216; EC 2.7.11.1]
  POLB (114224843): DNA polymerase beta isoform X1 [K02330; EC 2.7.7.7, 4.2.99.-]
  ESPL1 (114225726): separin [K02365; EC 3.4.22.49]
  MAD2L1 (114208222): mitotic spindle assembly checkpoint protein MAD2A [K02537]
  NFKB1 (114199341): nuclear factor NF-kappa-B p105 subunit isoform X1 [K02580]
  PIK3R3 (114224308): phosphatidylinositol 3-kinase regulatory subunit gamma [K02649]
  PIK3R1 (114224631): phosphatidylinositol 3-kinase regulatory subunit alpha isoform X1 [K02649]
  PIK3R2 (114226659): phosphatidylinositol 3-kinase regulatory subunit beta [K02649]
  ETS1 (114222322): C-ets-1 [K02678]
  HRAS (114201560): GTPase HRas isoform X1 [K02833]
  TBPL2 (114207479): transcription initiation factor TFIID TATA-box-binding protein [K03120]
  TBP (114209245): transcription initiation factor TFIID TATA-box-binding protein [K03120]
  TBPL1 (114225622): transcription initiation factor TFIID TATA-box-binding protein [K03120]
  TNF (114222242): tumor necrosis factor [K03156]
  TNFRSF1A (114222480): tumor necrosis factor receptor superfamily member 1A [K03158]
  LTBR (114222549): lymphotoxin beta receptor TNFR superfamily member 3 [K03159]
  CD40 (114223210): tumor necrosis factor receptor superfamily member 5 isoform X1 [K03160]
  ANAPC1 (114223437): anaphase-promoting complex subunit 1 isoform X1 [K03348]
  ANAPC2 (114201745): anaphase-promoting complex subunit 2 [K03349]
  CDC27 (114196722): cell division cycle protein 27 homolog isoform X1 [K03350]
  ANAPC4 (114197029): anaphase-promoting complex subunit 4 [K03351]
  ANAPC5 (114219125): anaphase-promoting complex subunit 5 isoform X1 [K03352]
  CDC16 (114196603): cell division cycle protein 16 homolog isoform X1 [K03353]
  114207308: LOW QUALITY PROTEIN: cell division cycle protein 16 homolog [K03353]
  ANAPC7 (114219070): anaphase-promoting complex subunit 7 isoform X1 [K03354]
  CDC23 (114209565): cell division cycle protein 23 homolog [K03355]
  ANAPC10 (114208275): anaphase-promoting complex subunit 10 isoform X1 [K03357]
  ANAPC11 (114216264): anaphase-promoting complex subunit 11 isoform X1 [K03358]
  CDC26 (114212921): anaphase-promoting complex subunit CDC26 isoform X1 [K03359]
  CDC20 (114224184): cell division cycle protein 20 homolog [K03363]
  PRKACA (114197723): cAMP-dependent protein kinase catalytic subunit alpha isoform X1 [K04345; EC 2.7.11.11]
  PRKACB (114208397): cAMP-dependent protein kinase catalytic subunit beta isoform X1 [K04345; EC 2.7.11.11]
  PPP3CA (114201320): serine/threonine-protein phosphatase 2B catalytic subunit alpha isoform isoform X1 [K04348; EC 3.1.3.16]
  PPP3CB (114214123): serine/threonine-protein phosphatase 2B catalytic subunit beta isoform isoform X1 [K04348; EC 3.1.3.16]
  PPP3CC (114217489): serine/threonine-protein phosphatase 2B catalytic subunit gamma isoform isoform X1 [K04348; EC 3.1.3.16]
  MAP2K1 (114206298): dual specificity mitogen-activated protein kinase kinase 1 [K04368; EC 2.7.12.2]
  MAP2K2 (114226331): dual specificity mitogen-activated protein kinase kinase 2 [K04369; EC 2.7.12.2]
  MAPK1 (114202353): mitogen-activated protein kinase 1 [K04371; EC 2.7.11.24]
  MAPK3 (114214409): mitogen-activated protein kinase 3 [K04371; EC 2.7.11.24]
  ATF4 (114218458): cyclic AMP-dependent transcription factor ATF-4 [K04374]
  ELK1 (114216805): ETS domain-containing protein Elk-1 isoform X1 [K04375]
  ELK4 (114221961): ETS domain-containing protein Elk-4 [K04376]
  MYC (114211166): myc proto-oncogene protein isoform X1 [K04377]
  SRF (114204483): serum response factor [K04378]
  FOS (114207358): proto-oncogene c-Fos [K04379]
  IL1R1 (114209829): interleukin-1 receptor type 1 isoform X1 [K04386]
  IL1R2 (114209782): interleukin-1 receptor type 2 isoform X1 [K04387]
  TGFBR2 (114212271): TGF-beta receptor type-2 isoform X1 [K04388; EC 2.7.11.30]
  MAP3K1 (114221009): mitogen-activated protein kinase kinase kinase 1 [K04416; EC 2.7.11.25]
  MAP3K3 (114196698): mitogen-activated protein kinase kinase kinase 3 isoform X1 [K04421; EC 2.7.11.25]
  MAP2K4 (114197856): dual specificity mitogen-activated protein kinase kinase 4 isoform X1 [K04430; EC 2.7.12.2]
  MAPK9 (114201201): mitogen-activated protein kinase 9 isoform X1 [K04440; EC 2.7.11.24]
  MAPK8 (114205461): mitogen-activated protein kinase 8 isoform X1 [K04440; EC 2.7.11.24]
  MAPK10 (114224898): mitogen-activated protein kinase 10 isoform X1 [K04440; EC 2.7.11.24]
  NFATC1 (114202451): nuclear factor of activated T-cells, cytoplasmic 1 isoform X1 [K04446]
  JUN (114212152): transcription factor AP-1 [K04448]
  ATF2 (114224124): cyclic AMP-dependent transcription factor ATF-2 isoform X1 [K04450]
  TP53 (114225325): cellular tumor antigen p53 isoform X1 [K04451]
  114203265: RAC-beta serine/threonine-protein kinase [K04456; EC 2.7.11.1]
  AKT2 (114203268): RAC-beta serine/threonine-protein kinase [K04456; EC 2.7.11.1]
  AKT1 (114206518): RAC-alpha serine/threonine-protein kinase isoform X1 [K04456; EC 2.7.11.1]
  AKT3 (114215523): RAC-gamma serine/threonine-protein kinase isoform X1 [K04456; EC 2.7.11.1]
  MAP3K14 (114200618): mitogen-activated protein kinase kinase kinase 14 [K04466; EC 2.7.11.25]
  CHUK (114205217): inhibitor of nuclear factor kappa-B kinase subunit alpha isoform X1 [K04467; EC 2.7.11.10]
  NFKB2 (114205322): nuclear factor of kappa light polypeptide gene enhancer in B-cells 2 [K04469]
  EP300 (114218518): histone acetyltransferase p300 [K04498; EC 2.3.1.48]
  CREBBP (114219895): CREB-binding protein isoform X1 [K04498; EC 2.3.1.48]
  SMAD2 (114204964): mothers against decapentaplegic homolog 2 isoform X1 [K04500]
  SMAD4 (114204951): mothers against decapentaplegic homolog 4 isoform X1 [K04501]
  FOSL1 (114220516): fos-like antigen 1 [K04502]
  CCND1 (114220310): G1/S-specific cyclin-D1 [K04503]
  BCL2L1 (114220677): bcl-2-like protein 1 isoform X1 [K04570]
  TGFBR1 (114213480): TGF-beta receptor type-1 isoform X1 [K04674; EC 2.7.11.30]
  CDKN2B (114218207): cyclin-dependent kinase 4 inhibitor B isoform X1 [K04685]
  XIAP (114223713): E3 ubiquitin-protein ligase XIAP [K04725; EC 2.3.2.27]
  ATM (114211448): serine-protein kinase ATM isoform X1 [K04728; EC 2.7.11.1]
  NFKBIA (114217931): NF-kappa-B inhibitor alpha isoform X1 [K04734]
  RELA (114220346): transcription factor p65 [K04735]
  IL2RA (114217727): interleukin-2 receptor subunit alpha isoform X1 [K05068]
  IL2RB (114218365): interleukin-2 receptor subunit beta isoform X1 [K05069]
  IL2RG (114203171): cytokine receptor common subunit gamma isoform X1 [K05070]
  114203175: cytokine receptor common subunit gamma isoform X1 [K05070]
  IL15RA (114217691): interleukin-15 receptor subunit alpha isoform X1 [K05074]
  TNFRSF13C (114218533): tumor necrosis factor receptor superfamily member 13C isoform X1 [K05151]
  IL6 (114221211): interleukin-6 isoform X1 [K05405]
  CSF2 (114209409): granulocyte-macrophage colony-stimulating factor [K05427]
  IL2 (114208234): interleukin-2 [K05429]
  IL15 (114208288): interleukin-15 isoform X1 [K05433]
  LTA (114222243): lymphotoxin-alpha [K05468]
  ITGAL (114214543): integrin alpha-L isoform X1 [K05718]
  TSPO2 (114204505): translocator protein [K05770]
  TSPO (114218451): translocator protein [K05770]
  LCK (114217100): tyrosine-protein kinase Lck [K05856; EC 2.7.10.2]
  VDAC1 (114209486): voltage-dependent anion-selective channel protein 1 isoform X1 [K05862]
  SLC25A5 (114196999): ADP/ATP translocase 2 [K05863]
  SLC25A4 (114206185): ADP/ATP translocase 1 [K05863]
  SLC25A31 (114208278): ADP/ATP translocase 4 [K05863]
  SLC25A6 (114218042): ADP/ATP translocase 3 [K05863]
  CREB1 (114215964): cyclic AMP-responsive element-binding protein 1 isoform X1 [K05870]
  KAT2A (114201383): histone acetyltransferase KAT2A isoform X1 [K06062; EC 2.3.1.48]
  KAT2B (114205602): histone acetyltransferase KAT2B [K06062; EC 2.3.1.48]
  PPP3R2 (114213552): calcineurin subunit B type 2 [K06268]
  PPP3R1 (114218910): calcineurin subunit B type 1 [K06268]
  TLN2 (114206539): talin-2 [K06271]
  TLN1 (114218273): talin-1 isoform X1 [K06271]
  CD3D (114211431): T-cell surface glycoprotein CD3 delta chain [K06450]
  CD3E (114211298): T-cell surface glycoprotein CD3 epsilon chain [K06451]
  CD3G (114211373): T-cell surface glycoprotein CD3 gamma chain [K06452]
  CD4 (114222546): T-cell surface glycoprotein CD4 isoform X1 [K06454]
  ITGB2 (114226448): LOW QUALITY PROTEIN: integrin beta-2 [K06464]
  ICAM1 (114197761): intercellular adhesion molecule 1 [K06490]
  RB1 (114210238): retinoblastoma-associated protein [K06618]
  E2F3 (114212498): transcription factor E2F3 isoform X1 [K06620]
  114218214: tumor suppressor ARF-like isoform X1 [K06621]
  CDKN2C (114212009): cyclin-dependent kinase 4 inhibitor C [K06622]
  CDKN1A (114222230): cyclin-dependent kinase inhibitor 1 [K06625]
  CCNE2 (114214197): G1/S-specific cyclin-E2 [K06626]
  CCNE1 (114224455): G1/S-specific cyclin-E1 [K06626]
  CCNA2 (114208231): cyclin-A2 [K06627]
  CCNA1 (114211510): cyclin-A1 [K06627]
  114222701: LOW QUALITY PROTEIN: cyclin-A1-like [K06627]
  114200310: securin-like [K06635]
  114203916: LOW QUALITY PROTEIN: securin-like [K06635]
  PTTG1 (114211917): securin isoform X1 [K06635]
  BUB1B (114221352): mitotic checkpoint serine/threonine-protein kinase BUB1 beta isoform X1 [K06637; EC 2.7.11.1]
  ATR (114205634): serine/threonine-protein kinase ATR isoform X1 [K06640; EC 2.7.11.1]
  CHEK2 (114225227): serine/threonine-protein kinase Chk2 isoform X1 [K06641; EC 2.7.11.1]
  MAD1L1 (114199940): mitotic spindle assembly checkpoint protein MAD1 isoform X1 [K06679]
  NRP1 (114222388): neuropilin-1 isoform X1 [K06724]
  114199238: HLA class I histocompatibility antigen, A-3 alpha chain [K06751]
  114201211: LOW QUALITY PROTEIN: H-2 class I histocompatibility antigen, Q10 alpha chain-like [K06751]
  114204214: DLA class I histocompatibility antigen, A9/A9 alpha chain-like [K06751]
  114222068: LOW QUALITY PROTEIN: HLA class I histocompatibility antigen, A-24 alpha chain [K06751]
  114222164: HLA class I histocompatibility antigen, Cw-14 alpha chain-like [K06751]
  114222080: LOW QUALITY PROTEIN: HLA class II histocompatibility antigen, DP beta 1 chain [K06752]
  114222082: LOW QUALITY PROTEIN: HLA class II histocompatibility antigen, DP alpha 1 chain [K06752]
  114222085: H-2 class II histocompatibility antigen, E-S beta chain-like [K06752]
  114222086: DLA class II histocompatibility antigen, DR-1 beta chain-like [K06752]
  114222121: HLA class II histocompatibility antigen, DM beta chain [K06752]
  114222122: HLA class II histocompatibility antigen, DM alpha chain [K06752]
  114222182: HLA class II histocompatibility antigen, DQ beta 1 chain-like isoform X1 [K06752]
  114222184: HLA class II histocompatibility antigen, DQ alpha 2 chain [K06752]
  114222220: HLA class II histocompatibility antigen, DR alpha chain [K06752]
  114222222: HLA class II histocompatibility antigen, DR alpha chain [K06752]
  114222228: HLA class II histocompatibility antigen, DO beta chain isoform X1 [K06752]
  114222281: HLA class II histocompatibility antigen, DO alpha chain [K06752]
  IKBKB (114224851): inhibitor of nuclear factor kappa-B kinase subunit beta isoform X1 [K07209; EC 2.7.11.10]
  IKBKG (114203804): NF-kappa-B essential modulator [K07210]
  SLC2A1 (114224204): solute carrier family 2, facilitated glucose transporter member 1 [K07299]
  KRAS (114216565): GTPase KRas isoform X1 [K07827]
  NRAS (114207931): GTPase NRas [K07828]
  RAN (114197822): GTP-binding nuclear protein Ran isoform X1 [K07936]
  114198017: GTP-binding nuclear protein Ran-like [K07936]
  114224073: GTP-binding nuclear protein Ran-like [K07936]
  ADCY1 (114213699): adenylate cyclase type 1 [K08041; EC 4.6.1.1]
  ADCY2 (114223681): adenylate cyclase type 2 [K08042; EC 4.6.1.1]
  ADCY3 (114205853): adenylate cyclase type 3 [K08043; EC 4.6.1.1]
  ADCY4 (114217911): adenylate cyclase type 4 [K08044; EC 4.6.1.1]
  ADCY5 (114199416): adenylate cyclase type 5 [K08045; EC 4.6.1.1]
  ADCY6 (114225777): adenylate cyclase type 6 [K08046; EC 4.6.1.1]
  114202960: adenylate cyclase type 7 [K08047; EC 4.6.1.1]
  ADCY7 (114202963): adenylate cyclase type 7 [K08047; EC 4.6.1.1]
  ADCY8 (114211178): adenylate cyclase type 8 [K08048; EC 4.6.1.1]
  ADCY9 (114219898): adenylate cyclase type 9 isoform X1 [K08049; EC 4.6.1.1]
  CANX (114203066): calnexin [K08054]
  114203068: calnexin [K08054]
  B2M (114226520): beta-2-microglobulin [K08055]
  CALR (114197769): calreticulin [K08057]
  CANX (114200487): calnexin [K08057]
  NFYB (114222995): nuclear transcription factor Y subunit beta isoform X1 [K08065]
  TRRAP (114197500): transformation/transcription domain-associated protein [K08874]
  CREB5 (114221152): cyclic AMP-responsive element-binding protein 5 isoform X1 [K09047]
  CREB3L4 (114198708): cyclic AMP-responsive element-binding protein 3-like protein 4 isoform X1 [K09048]
  CREB3L2 (114211711): cyclic AMP-responsive element-binding protein 3-like protein 2 isoform X1 [K09048]
  CREB3L1 (114215177): cyclic AMP-responsive element-binding protein 3-like protein 1 [K09048]
  CREB3 (114218277): cyclic AMP-responsive element-binding protein 3 [K09048]
  CREB3L3 (114226347): cyclic AMP-responsive element-binding protein 3-like protein 3 isoform X1 [K09048]
  114203954: cyclic AMP-dependent transcription factor ATF-6 beta [K09049]
  ATF6B (114203955): cyclic AMP-dependent transcription factor ATF-6 beta [K09049]
  ATF6B (114222060): cyclic AMP-dependent transcription factor ATF-6 beta isoform X1 [K09049]
  TCF3 (114226168): transcription factor E2-alpha [K09063]
  EGR1 (114209509): early growth response protein 1 [K09203]
  MSX1 (114198509): homeobox protein MSX [K09341]
  MSX2 (114208716): homeobox protein MSX [K09341]
  E2F2 (114203527): transcription factor E2F2-like [K09389]
  114203528: transcription factor E2F2-like isoform X1 [K09389]
  SPI1 (114215257): transcription factor PU.1 [K09438]
  CCND2 (114222473): G1/S-specific cyclin-D2 [K10151]
  CCND3 (114204469): G1/S-specific cyclin-D3 isoform X1 [K10152]
  TERT (114198556): telomerase reverse transcriptase isoform X1 [K11126; EC 2.7.7.49]
  JAK1 (114208347): tyrosine-protein kinase JAK1 [K11217; EC 2.7.10.2]
  JAK3 (114196399): tyrosine-protein kinase JAK3 isoform X1 [K11218; EC 2.7.10.2]
  114201340: signal transducer and activator of transcription 5A [K11223]
  STAT5B (114201399): signal transducer and activator of transcription 5B isoform X1 [K11224]
  KAT5 (114220378): histone acetyltransferase KAT5 isoform X1 [K11304; EC 2.3.1.48]
  DLG1 (114206958): disks large homolog 1 isoform X1 [K12076]
  ANAPC13 (114205621): anaphase-promoting complex subunit 13 [K12456]
  EGR2 (114224777): early growth response protein 2 [K12496]
  TGFB1 (114202548): transforming growth factor beta-1 proprotein isoform X1 [K13375]
  TGFB2 (114210508): transforming growth factor beta-2 proprotein isoform X1 [K13376]
  TGFB3 (114207516): transforming growth factor beta-3 proprotein isoform X1 [K13377]
  XPO1 (114198303): exportin-1 [K14290]
  VDAC2 (114214136): voltage-dependent anion-selective channel protein 2 [K15040]
  VDAC3 (114224842): voltage-dependent anion-selective channel protein 3 [K15041]
  RANBP3 (114226298): Ran-binding protein 3 [K15304]
  VAC14 (114200254): vacuole morphology and inheritance protein 14 [K15305]
  RANBP1 (114201850): Ran-binding protein 1 [K15306]
  GPS2 (114225379): G protein pathway suppressor 2 [K15307]
  ZFP36 (114198956): mRNA decay activator protein ZFP36 [K15308]
  CRTC1 (114196441): CREB-regulated transcription coactivator 1 [K15309]
  CRTC2 (114198645): CREB-regulated transcription coactivator 2 isoform X1 [K16333]
  CRTC3 (114223268): CREB-regulated transcription coactivator 3 [K16334]
  NFATC2 (114225505): nuclear factor of activated T-cells, cytoplasmic 2 isoform X1 [K17332]
  NFATC3 (114198925): nuclear factor of activated T-cells, cytoplasmic 3 isoform X1 [K17333]
  NFATC4 (114217989): nuclear factor of activated T-cells, cytoplasmic 4 [K17334]
  E2F1 (114220748): transcription factor E2F1 [K17454]
  CCNB2 (114206445): G2/mitotic-specific cyclin-B2 [K21770]
  ETS2 (114202262): C-ets-2 [K21932]
  SMAD3 (114206573): mothers against decapentaplegic homolog 3 isoform X1 [K23605]
  ANAPC15 (114218644): anaphase-promoting complex subunit 15 isoform X1 [K25228]
  ANAPC16 (114214139): anaphase-promoting complex subunit 16 isoform X1 [K25229]
